Organism: Dyadobacter flavalbus. Proteins placed by automatic annotation (unreviewed entries).

Sub-pathway: FAD from FMN
Step 1 of 1: FAD synthase (EC 2.7.7.2); riboflavin kinase (EC 2.7.1.26). Genes: FEM33_12415 (A0A5M8QYK4)
  FMN + ATP + H(+) = FAD + diphosphate [RHEA:17237]
  riboflavin + ATP = FMN + ADP + H(+) [RHEA:14357]

Pathway: FAD biosynthesis (cofactor biosynthesis) in Dyadobacter flavalbus.
